One subsystem of EMBL GEMs Flavobacterium marinum CGMCC 1 10825, a genome-scale metabolic model of Flavobacterium marinum CGMCC 1 10825: 4 reactions and 1 gene.
The model file names no subsystems; reactions are grouped by the subsystem or pathway that their identifiers have in BiGG, VMH, KEGG or MetaCyc, so a group may be only a fragment of its pathway.

- (R)-3-Hydroxydodecanoyl-[acyl-carrier protein] + CoA <=> Acyl carrier protein + (R)-3-Hydroxydodecanoyl-CoA in the cytosol. 3 Hydroxyacyl ACPCoA Transacylase, encoded by WP_091097807.1.
- (R)-3-Hydroxytetradecanoyl-[acyl-carrier protein] + CoA <=> Acyl carrier protein + (R)-3-hydroxytetradecanoyl-coa in the cytosol. 3 Hydroxyacyl ACPCoA Transacylase, encoded by WP_091097807.1.
- 3-Oxotetradecanoyl-CoA + H+ + NADPH <=> NADP+ + (R)-3-hydroxytetradecanoyl-coa in the cytosol. 3R  3 Hydroxyacyl CoANADP oxidoreductase (EC 1.1.1.36), no gene assigned.
- 3-Oxododecanoyl-CoA + H+ + NADPH <=> NADP+ + (R)-3-Hydroxydodecanoyl-CoA in the cytosol. R  Hydroxyacyl CoANADP oxidoreductase, no gene assigned.

Subsystem: PHAs Metabolism